Nitrate reduction (assimilation) in Thalassospira mesophila

Class: Nitrogen metabolism. Proteins placed by automatic annotation (unreviewed entries).

Other members. Genes: TMES_20865 (A0A1Y2KVH6)
